FAD biosynthesis in Deinococcus marmoris

Class: Cofactor biosynthesis. Proteins placed by automatic annotation (unreviewed entries).

Sub-pathway: FAD from FMN
Step 1 of 1: FAD synthase (EC 2.7.7.2); riboflavin kinase (EC 2.7.1.26). Genes: BOO71_0001156 (A0A1U7P489)
  FMN + ATP + H(+) = FAD + diphosphate [RHEA:17237]
  riboflavin + ATP = FMN + ADP + H(+) [RHEA:14357]
